Phytohormone action > auxin > perception and signal transduction > substrate adaptor of SCF ubiquitin ligase (TIR1/AFB)
Carica papaya, MapMan bin assignment (PLAZA 5.0)

Identifier: 11.2.2.1
Parent bin: Phytohormone action > auxin > perception and signal transduction

Genes assigned to this bin (4):
Cpa.g.sc27.130 Cpa.g.sc70.88 Cpa.g.sc827.1 Cpa.g.sc9.171
